Pathway: Two-component system - Streptomyces coralus
KEGG pathway scoa02020
Organism: Streptomyces coralus (Prokaryotes > Bacteria > Actinomycetota > Streptomyces)
Projected from a reference pathway through KEGG orthologs, so not all of it need apply to this organism.
Class: Environmental Information Processing > Signal transduction

[Interactions and regulation (reference wiring, genes placed by orthology)]
* Orthophosphate is linked to QU709_23100 [senX3] (relation type not given).
* QU709_23100 [senX3] activates QU709_23105 [regX3] by phosphorylation.
* QU709_23105 [regX3] induces expression of pstS/QU709_23480 [pstS] and QU709_23100 [senX3].
* Potassium cation activates QU709_02445 [kdpD]/QU709_02485 [kdpD]/QU709_10025 [kdpD].
* QU709_02445 [kdpD]/QU709_02485 [kdpD]/QU709_10025 [kdpD] activates QU709_02450 [kdpE]/QU709_10020 [kdpE] by phosphorylation.
* QU709_02450 [kdpE]/QU709_10020 [kdpE] induces expression of kdpA, kdpB and QU709_02455 [kdpC]/QU709_40360 [kdpC].
* QU709_13925 [desK] group (QU709_13925 [desK], QU709_14130 [desK], QU709_21995 [desK], QU709_31050 [desK]) activates QU709_13920 [desR] group (QU709_13920 [desR], QU709_14125 [desR], QU709_21990 [desR], QU709_31045 [desR]) by phosphorylation.
* QU709_17645 [mprB]/QU709_22760 [mprB] activates QU709_17650 [mprA]/QU709_22765 [mprA] by phosphorylation.
* QU709_17650 [mprA]/QU709_22765 [mprA] induces expression of QU709_13835 [pepD] group (QU709_13835 [pepD], QU709_21475 [pepD], QU709_22775 [pepD], QU709_35815 [pepD]).
* CO is linked to QU709_21300 [devS] (relation type not given).
* QU709_21300 [devS] activates QU709_20710 [devR] by phosphorylation.
* Nitric oxide is linked to QU709_21300 [devS] (relation type not given).
* mtrB group (mtrB, QU709_08505 [mtrB], QU709_15220 [mtrB], QU709_19685 [mtrB]) activates mtrA by phosphorylation.
* mtrA induces expression of dnaA.
* QU709_11325 [glnD] activates QU709_11330 [glnB]/QU709_28790 [glnB].
* QU709_40325 [vanSAc]/QU709_45485 [vanSAc] activates QU709_40330 [vanRAc] by phosphorylation.
* QU709_40330 [vanRAc] induces expression of vanA-Sc, vanH, vanX/QU709_01075 [vanX]/QU709_36775 [vanX], QU709_31395 [vanJ]/QU709_40340 [vanJ] and QU709_40335 [vanY].

[Genes]
* QU709_28425: alkaline phosphatase D family protein [K01113; EC 3.1.3.1]
* QU709_31250: alkaline phosphatase D family protein [K01113; EC 3.1.3.1]
* QU709_32450: alkaline phosphatase D family protein [K01113; EC 3.1.3.1]
* QU709_37330: alkaline phosphatase D family protein [K01113; EC 3.1.3.1]
* QU709_23100: ATP-binding protein [K07768; EC 2.7.13.3]
* QU709_23105: response regulator transcription factor [K07776]
* pstS (QU709_22615): phosphate ABC transporter substrate-binding protein PstS [K02040]
* QU709_23480: substrate-binding domain-containing protein [K02040]
* whiG (QU709_11225): RNA polymerase sigma factor WhiG [K02405]
* QU709_02445: DUF4118 domain-containing protein [K07646; EC 2.7.13.3]
* QU709_02485: DUF4118 domain-containing protein [K07646; EC 2.7.13.3]
* QU709_10025: sensor histidine kinase KdpD [K07646; EC 2.7.13.3]
* QU709_02450: response regulator transcription factor [K07667]
* QU709_10020: response regulator [K07667]
* kdpA (QU709_02465): potassium-transporting ATPase subunit KdpA [K01546]
* kdpA (QU709_40350): potassium-transporting ATPase subunit KdpA [K01546]
* kdpB (QU709_02460): potassium-transporting ATPase subunit KdpB [K01547; EC 7.2.2.6]
* kdpB (QU709_40355): potassium-transporting ATPase subunit KdpB [K01547; EC 7.2.2.6]
* QU709_02455: potassium-transporting ATPase subunit C [K01548]
* QU709_40360: potassium-transporting ATPase subunit C [K01548]
* QU709_02435: tripartite tricarboxylate transporter permease [K07793]
* QU709_41010: tripartite tricarboxylate transporter permease [K07793]
* QU709_02430: tripartite tricarboxylate transporter TctB family protein [K07794]
* QU709_41015: tripartite tricarboxylate transporter TctB family protein [K07794]
* QU709_02425: tripartite tricarboxylate transporter substrate binding protein [K07795]
* QU709_41020: tripartite tricarboxylate transporter substrate binding protein [K07795]
* QU709_33380: COX15/CtaA family protein [K02259; EC 1.17.99.9]
* QU709_17645: HAMP domain-containing sensor histidine kinase [K07653; EC 2.7.13.3]
* QU709_22760: HAMP domain-containing sensor histidine kinase [K07653; EC 2.7.13.3]
* QU709_17650: response regulator transcription factor [K07669]
* QU709_22765: response regulator transcription factor [K07669]
* QU709_13835: trypsin-like peptidase domain-containing protein [K08372; EC 3.4.21.-]
* QU709_21475: trypsin-like peptidase domain-containing protein [K08372; EC 3.4.21.-]
* QU709_22775: trypsin-like peptidase domain-containing protein [K08372; EC 3.4.21.-]
* QU709_35815: trypsin-like peptidase domain-containing protein [K08372; EC 3.4.21.-]
* QU709_08505: HAMP domain-containing sensor histidine kinase [K07654; EC 2.7.13.3]
* QU709_15220: HAMP domain-containing sensor histidine kinase [K07654; EC 2.7.13.3]
* QU709_19685: HAMP domain-containing sensor histidine kinase [K07654; EC 2.7.13.3]
* mtrB (QU709_25960): MtrAB system histidine kinase MtrB [K07654; EC 2.7.13.3]
* mtrA (QU709_25955): two-component system response regulator MtrA [K07670]
* dnaA (QU709_21015): chromosomal replication initiator protein DnaA [K02313]
* QU709_40325: HAMP domain-containing sensor histidine kinase [K18351; EC 2.7.13.3]
* QU709_45485: HAMP domain-containing sensor histidine kinase [K18351; EC 2.7.13.3]
* QU709_40330: response regulator transcription factor [K18352]
* vanA-Sc (QU709_45505): D-alanine--(R)-lactate ligase VanA-Sc [K15739; EC 6.1.2.1]
* vanH (QU709_45500): D-lactate dehydrogenase VanH [K18347; EC 1.1.1.-]
* QU709_01075: M15 family metallopeptidase [K08641; EC 3.4.13.22]
* QU709_36775: M15 family metallopeptidase [K08641; EC 3.4.13.22]
* vanX (QU709_45510): D-Ala-D-Ala dipeptidase VanX [K08641; EC 3.4.13.22]
* QU709_40335: M15 family metallopeptidase [K07260; EC 3.4.17.14]
* QU709_31395: endonuclease/exonuclease/phosphatase family protein [K18353]
* QU709_40340: endonuclease/exonuclease/phosphatase family protein [K18353]
* QU709_07150: CoA ester lyase [K01644; EC 4.1.3.34]
* QU709_32640: CoA ester lyase [K01644; EC 4.1.3.34]
* QU709_40070: CoA ester lyase [K01644; EC 4.1.3.34]
* QU709_13115: NADP-dependent malic enzyme [K00027; EC 1.1.1.38]
* QU709_26260: NAD-dependent malic enzyme [K00027; EC 1.1.1.38]
* narJ (QU709_06490): nitrate reductase molybdenum cofactor assembly chaperone [K00373]
* QU709_10445: sensor histidine kinase [K07675; EC 2.7.13.3]
* QU709_13925: histidine kinase [K07778; EC 2.7.13.3]
* QU709_14130: histidine kinase [K07778; EC 2.7.13.3]
* QU709_21995: histidine kinase [K07778; EC 2.7.13.3]
* QU709_31050: sensor histidine kinase [K07778; EC 2.7.13.3]
* QU709_13920: response regulator transcription factor [K07693]
* QU709_14125: response regulator transcription factor [K07693]
* QU709_21990: response regulator transcription factor [K07693]
* QU709_31045: response regulator transcription factor [K07693]
* QU709_21300: GAF domain-containing protein [K07682; EC 2.7.13.3]
* QU709_20710: response regulator transcription factor [K07695]
* QU709_14550: hypothetical protein [K02651]
* cpaB (QU709_14595): Flp pilus assembly protein CpaB [K02279]
* QU709_14590: AAA family ATPase [K02282]
* QU709_14575: CpaF family protein [K02283; EC 7.4.2.8]
* QU709_18605: TadA family conjugal transfer-associated ATPase [K02283; EC 7.4.2.8]
* QU709_14570: type II secretion system F family protein [K12510]
* QU709_18600: type II secretion system F family protein [K12510]
* QU709_14565: DUF5936 domain-containing protein [K12511]
* QU709_18595: type II secretion system F family protein [K12511]
* QU709_11325: [protein-PII] uridylyltransferase [K00990; EC 2.7.7.59]
* QU709_11330: P-II family nitrogen regulator [K04751]
* QU709_28790: P-II family nitrogen regulator [K04751]
* QU709_02970: glutamine synthetase family protein [K01915; EC 6.3.1.2]
* QU709_04335: glutamine synthetase family protein [K01915; EC 6.3.1.2]
* QU709_29600: glutamine synthetase family protein [K01915; EC 6.3.1.2]
* QU709_31555: glutamine synthetase family protein [K01915; EC 6.3.1.2]
* glnII (QU709_31695): glutamine synthetase [K01915; EC 6.3.1.2]
* glnA (QU709_31755): type I glutamate--ammonia ligase [K01915; EC 6.3.1.2]
* QU709_35560: glutamine synthetase family protein [K01915; EC 6.3.1.2]
* QU709_38430: glutamine synthetase family protein [K01915; EC 6.3.1.2]
* QU709_04855: acetyl-CoA C-acetyltransferase [K00626; EC 2.3.1.9]
* QU709_12600: acetyl-CoA C-acetyltransferase [K00626; EC 2.3.1.9]
* QU709_25455: acetyl-CoA C-acetyltransferase [K00626; EC 2.3.1.9]
* QU709_42810: thiolase domain-containing protein [K00626; EC 2.3.1.9]
* QU709_44670: thiolase family protein [K00626; EC 2.3.1.9]
* QU709_09895: cation:dicarboxylase symporter family transporter [K11103]
* QU709_12395: cation:dicarboxylase symporter family transporter [K11103]
* QU709_38250: cation:dicarboxylase symporter family transporter [K11103]
* dctA (QU709_42215): C4-dicarboxylate transporter DctA [K11103]
* QU709_18680: Crp/Fnr family transcriptional regulator [K10914]
* QU709_26045: Crp/Fnr family transcriptional regulator [K10914]
* QU709_41720: glutaminase [K01425; EC 3.5.1.2]
* QU709_21285: cytochrome ubiquinol oxidase subunit I [K00425; EC 7.1.1.7]
* cydB (QU709_21290): cytochrome d ubiquinol oxidase subunit II [K00426; EC 7.1.1.7]
* QU709_12780: protein-tyrosine-phosphatase [K25307; EC 3.1.3.48]
* QU709_21225: low molecular weight protein-tyrosine-phosphatase [K25307; EC 3.1.3.48]
* QU709_22740: pectinesterase family protein [K01051; EC 3.1.1.11]
* QU709_33710: pectinesterase family protein [K01051; EC 3.1.1.11]
* QU709_33730: pectinesterase family protein [K01051; EC 3.1.1.11]
* QU709_38900: pectinesterase family protein [K01051; EC 3.1.1.11]
* QU709_00795: glycoside hydrolase family 9 protein [K01179; EC 3.2.1.4]
* QU709_12515: glycoside hydrolase family 6 protein [K01179; EC 3.2.1.4]
* QU709_23665: cellulase family glycosylhydrolase [K01179; EC 3.2.1.4]
* QU709_26805: glycoside hydrolase family 6 protein [K01179; EC 3.2.1.4]
* QU709_36480: glycoside hydrolase family 6 protein [K01179; EC 3.2.1.4]
* QU709_44155: glycoside hydrolase family 5 protein [K01179; EC 3.2.1.4]
* QU709_45900: glycoside hydrolase family 6 protein [K01179; EC 3.2.1.4]
* QU709_06425: glycoside hydrolase family 6 protein [K19668; EC 3.2.1.91]
